# Monobactam biosynthesis - Nitratidesulfovibrio vulgaris Miyazaki F
KEGG pathway dvm00261
Organism: Nitratidesulfovibrio vulgaris Miyazaki F (Prokaryotes > Bacteria > Thermodesulfobacteriota > Nitratidesulfovibrio)
Projected from a reference pathway through KEGG orthologs, so not all of it need apply to this organism.
Class: Metabolism > Biosynthesis of other secondary metabolites

Reactions
* L-Aspartate => 4-Phospho-L-aspartate. ATP + L-Aspartate <=> ADP + 4-Phospho-L-aspartate (R00480, EC 2.7.2.4). Catalysed by aspartate kinase: DvMF_0276.
* Sulfate => Adenylyl sulfate. ATP + Sulfate <=> Diphosphate + Adenylyl sulfate (R00529, EC 2.7.7.4). Catalysed by sulfate adenylyltransferase: DvMF_0074.
* Pyruvate + L-Aspartate 4-semialdehyde => (2S,4S)-4-Hydroxy-2,3,4,5-tetrahydrodipicolinate. L-Aspartate 4-semialdehyde + Pyruvate <=> (2S,4S)-4-Hydroxy-2,3,4,5-tetrahydrodipicolinate + H2O (R10147, EC 4.3.3.7). Catalysed by 4-hydroxy-tetrahydrodipicolinate synthase: DvMF_0562.
* (2S,4S)-4-Hydroxy-2,3,4,5-tetrahydrodipicolinate => 2,3,4,5-Tetrahydrodipicolinate. 2,3,4,5-Tetrahydrodipicolinate + NAD+ + H2O <=> (2S,4S)-4-Hydroxy-2,3,4,5-tetrahydrodipicolinate + NADH + H+ (R04198, EC 1.17.1.8). Catalysed by 4-hydroxy-tetrahydrodipicolinate reductase: DvMF_0450.
* (2S,4S)-4-Hydroxy-2,3,4,5-tetrahydrodipicolinate => 2,3,4,5-Tetrahydrodipicolinate. 2,3,4,5-Tetrahydrodipicolinate + NADP+ + H2O <=> (2S,4S)-4-Hydroxy-2,3,4,5-tetrahydrodipicolinate + NADPH + H+ (R04199, EC 1.17.1.8). Catalysed by 4-hydroxy-tetrahydrodipicolinate reductase: DvMF_0450.

Other genes on the map
* DvMF_2382: aspartate-semialdehyde dehydrogenase [K00133; EC 1.2.1.11]
